L-methionine degradation I (to L-homocysteine)

Organism: Musa balbisiana
Source: MbalbisianaCyc enzyme list, placed on PMN pathways by enzyme name (computationally predicted pathway/genome database)

Steps:
1. ATP + L-methionine + H2O => S-adenosyl-L-methionine + phosphate + diphosphate (EC 2.5.1.6; S-ADENMETSYN-RXN)
   enzyme: methionine adenosyltransferase, encoded by ITC1587_BCHR5_G13980, ITC1587_BCHR2_G03820, ITC1587_BCHR5_G14042, ITC1587_BCHR5_G14455, ITC1587_BCHR3_G05933, ITC1587_BCHR3_G06310, ITC1587_BCHR7_G18740, ITC1587_BCHR8_G21974, ITC1587_BCHR11_G34352, ITC1587_BCHR1_G01149, ITC1587_BCHR1_G01396, ITC1587_BCHR1_G01618
2. S-adenosyl-L-methionine + a demethylated methyl acceptor => S-adenosyl-L-homocysteine + a methylated methyl acceptor + H+ (EC 2.1.1; RXN-7605)
   no enzyme is linked to this step in the database
3. S-adenosyl-L-homocysteine + H2O => L-homocysteine + adenosine (EC 3.3.1.1; ADENOSYLHOMOCYSTEINASE-RXN)
   enzyme: adenosylhomocysteinase, encoded by ITC1587_BCHR6_G15363, ITC1587_BCHR8_G23257, ITC1587_BCHR9_G25210

Genes (15): ITC1587_BCHR5_G13980, ITC1587_BCHR2_G03820, ITC1587_BCHR5_G14042, ITC1587_BCHR5_G14455, ITC1587_BCHR3_G05933, ITC1587_BCHR3_G06310, ITC1587_BCHR7_G18740, ITC1587_BCHR8_G21974, ITC1587_BCHR11_G34352, ITC1587_BCHR1_G01149, ITC1587_BCHR1_G01396, ITC1587_BCHR1_G01618, ITC1587_BCHR6_G15363, ITC1587_BCHR8_G23257, ITC1587_BCHR9_G25210

Identifier: METHIONINE-DEG1-PWY
Pathway class: L-methionine Degradation
Evidence in the reference record: computational

Summary (from the reference record of this pathway):
In the degradation pathway shown here, L-methionine is first metabolized toS-adenosyl-L-methionine (SAM), a compound that mediates most biological methylations. In the second reaction, the S-methyl group is transferred to other acceptors in a transmethylation step. The product, S-adenosyl-L-homocysteine, is then hydrolyzed to L-homocysteine and adenosine. L-homocysteine is a branch point. In rats and humans approximately half of the homocysteine formed is remethylated back to methionine via two salvage pathways, one involving methionine synthase (EC 2.1.1.13), and the other involving betaine-homocysteine S-methyltransferase (EC 2.1.1.5) (see methionine salvage II (mammalia)). The remainder of the homocysteine is degraded further. The first step is the condensation with serine to form L-cystathionine. cystathionine γ-lyase catalyzes cleavage of the C-γ-S bond of L-cystathionine, yielding L-cysteine, 2-oxobutanoate and ammonia in a transsulfuration reaction (see cysteine biosynthesis/homocysteine degradation) [PMID 3309559, 15539209].
